A KEGG organism pathway
Organism: Zonotrichia leucophrys gambelii (white-crowned sparrow) (Eukaryotes > Animals > Birds > Passeriformes)
Projected from a reference pathway through KEGG orthologs, so not all of it need apply to this organism.
Only part of this genome's gene assignments is listed here.

## Reaction sequence 1
1. Acetyl-CoA + Oxaloacetate <=> Citrate. Citrate + CoA <=> Acetyl-CoA + H2O + Oxaloacetate (R00351, EC 2.3.3.1). Catalysed by citrate synthase: CS (135459239).
2. Citrate <=> Isocitrate. Citrate <=> cis-Aconitate + H2O (R01325, EC 4.2.1.3). Catalysed by aconitate hydratase: ACO2 (135442477), ACO1 (135459897). Then: Isocitrate <=> cis-Aconitate + H2O (R01900, EC 4.2.1.3). Catalysed by aconitate hydratase: ACO2, ACO1. Alternatively: Citrate <=> Isocitrate (R01324, EC 4.2.1.3). Catalysed by aconitate hydratase: ACO2, ACO1.
3. Isocitrate => 2-Oxoglutarate. Isocitrate + NADP+ <=> Oxalosuccinate + NADPH + H+ (R01899, EC 1.1.1.42). Catalysed by isocitrate dehydrogenase: IDH1 (135450159), IDH2 (135452242). Then: Oxalosuccinate <=> 2-Oxoglutarate + CO2 (R00268, EC 1.1.1.42). Catalysed by isocitrate dehydrogenase: IDH1, IDH2. Alternatively: Isocitrate + NADP+ <=> 2-Oxoglutarate + CO2 + NADPH + H+ (R00267, EC 1.1.1.42). Catalysed by isocitrate dehydrogenase: IDH1, IDH2. Alternatively: Isocitrate + NAD+ <=> 2-Oxoglutarate + CO2 + NADH + H+ (R00709, EC 1.1.1.41). Catalysed by isocitrate dehydrogenase (NAD+): 135442122, IDH3A (135452067).
4. 2-Oxoglutarate + Enzyme N6-(lipoyl)lysine => [Dihydrolipoyllysine-residue succinyltransferase] S-succinyldihydrolipoyllysine. 2-Oxoglutarate + Thiamin diphosphate <=> 3-Carboxy-1-hydroxypropyl-ThPP + CO2 (R00621, EC 1.2.4.2). Catalysed by 2-oxoglutarate dehydrogenase E1 component: OGDHL (135449332), OGDH (135456827). Then: 3-Carboxy-1-hydroxypropyl-ThPP + Enzyme N6-(lipoyl)lysine <=> [Dihydrolipoyllysine-residue succinyltransferase] S-succinyldihydrolipoyllysine + Thiamin diphosphate (R03316, EC 1.2.4.2). Catalysed by 2-oxoglutarate dehydrogenase E1 component: OGDHL, OGDH. Alternatively: 2-Oxoglutarate + Enzyme N6-(lipoyl)lysine <=> [Dihydrolipoyllysine-residue succinyltransferase] S-succinyldihydrolipoyllysine + CO2 (R01700, EC 1.2.4.2). Catalysed by 2-oxoglutarate dehydrogenase E1 component: OGDHL, OGDH.
5. [Dihydrolipoyllysine-residue succinyltransferase] S-succinyldihydrolipoyllysine <=> Succinyl-CoA + Enzyme N6-(dihydrolipoyl)lysine. Succinyl-CoA + Enzyme N6-(dihydrolipoyl)lysine <=> CoA + [Dihydrolipoyllysine-residue succinyltransferase] S-succinyldihydrolipoyllysine (R02570, EC 2.3.1.61). Catalysed by 2-oxoglutarate dehydrogenase E2 component (dihydrolipoamide succinyltransferase): DLST (135448410).
6. Enzyme N6-(dihydrolipoyl)lysine <=> Enzyme N6-(lipoyl)lysine. Enzyme N6-(dihydrolipoyl)lysine + NAD+ <=> Enzyme N6-(lipoyl)lysine + NADH + H+ (R07618, EC 1.8.1.4). Catalysed by dihydrolipoyl dehydrogenase: DLD (135442714).
7. Succinyl-CoA <=> Succinate. GTP + Succinate + CoA <=> GDP + Orthophosphate + Succinyl-CoA (R00432, EC 6.2.1.4). Catalysed by succinyl-CoA synthetase alpha subunit: SUCLG1 (135447149); succinyl-CoA synthetase beta subunit: SUCLA2 (135448612), SUCLG2 (135453322). Alternatively: ITP + Succinate + CoA <=> IDP + Orthophosphate + Succinyl-CoA (R00727, EC 6.2.1.4). Catalysed by succinyl-CoA synthetase alpha subunit: SUCLG1; succinyl-CoA synthetase beta subunit: SUCLA2, SUCLG2.
8. Succinate <=> Fumarate. Quinone + Succinate <=> Hydroquinone + Fumarate (R02164, EC 1.3.5.1). Catalysed by succinate dehydrogenase (ubiquinone) flavoprotein subunit: SDHA (135444254); succinate dehydrogenase (ubiquinone) iron-sulfur subunit: SDHB (135456682); succinate dehydrogenase (ubiquinone) cytochrome b560 subunit: SDHC (135457734); succinate dehydrogenase (ubiquinone) membrane anchor subunit: SDHD (135457465).
9. Fumarate <=> (S)-Malate. (S)-Malate <=> Fumarate + H2O (R01082, EC 4.2.1.2). Catalysed by fumarate hydratase, class II: FH (135443233).
10. (S)-Malate <=> Oxaloacetate. (S)-Malate + NAD+ <=> Oxaloacetate + NADH + H+ (R00342, EC 1.1.1.37). Catalysed by malate dehydrogenase: MDH1 (135445967); malate dehydrogenase: MDH2 (135455725).

## Reaction sequence 2
1. Pyruvate + Thiamin diphosphate => 2-(alpha-Hydroxyethyl)thiamine diphosphate. Pyruvate + Thiamin diphosphate <=> 2-(alpha-Hydroxyethyl)thiamine diphosphate + CO2 (R00014, EC 1.2.4.1). Catalysed by pyruvate dehydrogenase E1 component subunit alpha: PDHA1 (135445326); pyruvate dehydrogenase E1 component subunit beta: PDHB (135453440).
2. 2-(alpha-Hydroxyethyl)thiamine diphosphate + Enzyme N6-(lipoyl)lysine <=> [Dihydrolipoyllysine-residue acetyltransferase] S-acetyldihydrolipoyllysine + Thiamin diphosphate (R03270, EC 1.2.4.1). Catalysed by pyruvate dehydrogenase E1 component subunit alpha: PDHA1; pyruvate dehydrogenase E1 component subunit beta: PDHB.
3. [Dihydrolipoyllysine-residue acetyltransferase] S-acetyldihydrolipoyllysine <=> Acetyl-CoA + Enzyme N6-(dihydrolipoyl)lysine. Acetyl-CoA + Enzyme N6-(dihydrolipoyl)lysine <=> CoA + [Dihydrolipoyllysine-residue acetyltransferase] S-acetyldihydrolipoyllysine (R02569, EC 2.3.1.12). Catalysed by pyruvate dehydrogenase E2 component (dihydrolipoyllysine-residue acetyltransferase): DLAT (135457435).
- Alternative to steps 1-3: Pyruvate => Acetyl-CoA. Pyruvate + CoA + NAD+ <=> Acetyl-CoA + CO2 + NADH + H+ (R00209, EC 1.2.1.104). Catalysed by pyruvate dehydrogenase E1 component subunit alpha: PDHA1; pyruvate dehydrogenase E1 component subunit beta: PDHB; dihydrolipoyl dehydrogenase: DLD; pyruvate dehydrogenase E2 component (dihydrolipoyllysine-residue acetyltransferase): DLAT.
4. Enzyme N6-(dihydrolipoyl)lysine <=> Enzyme N6-(lipoyl)lysine. Reaction R07618 (DLD), as in step 6 of reaction sequence 1.

## Further reactions
- Acetyl-CoA + Oxaloacetate <=> Citrate. ATP + Citrate + CoA <=> ADP + Orthophosphate + Acetyl-CoA + Oxaloacetate (R00352, EC 2.3.3.8). Catalysed by ATP citrate (pro-S)-lyase: ACLY (135458402).
- Oxaloacetate => Phosphoenolpyruvate. GTP + Oxaloacetate <=> GDP + Phosphoenolpyruvate + CO2 (R00431, EC 4.1.1.32). Catalysed by phosphoenolpyruvate carboxykinase (GTP): PCK1 (135456372).
- Oxaloacetate => Phosphoenolpyruvate. ITP + Oxaloacetate <=> IDP + Phosphoenolpyruvate + CO2 (R00726, EC 4.1.1.32). Catalysed by phosphoenolpyruvate carboxykinase (GTP): PCK1.
- Pyruvate => Oxaloacetate. ATP + Pyruvate + HCO3- <=> ADP + Orthophosphate + Oxaloacetate (R00344, EC 6.4.1.1). Catalysed by pyruvate carboxylase: PC (135460355).

The pathway described above: Citrate cycle (TCA cycle) - Zonotrichia leucophrys gambelii (white-crowned sparrow)
KEGG pathway zle00020
Class: Metabolism > Carbohydrate metabolism

## Modules complete in this genome
- Citrate cycle, first carbon oxidation, oxaloacetate => 2-oxoglutarate (M00010)
- Citrate cycle, second carbon oxidation, 2-oxoglutarate => oxaloacetate (M00011)
- Gluconeogenesis, oxaloacetate => fructose-6P (M00003)
- Citrate cycle (TCA cycle, Krebs cycle) (M00009)
- Pyruvate oxidation, pyruvate => acetyl-CoA (M00307)
